Carbohydrate metabolism > starch metabolism > biosynthesis > ISA1-ISA2 isoamylase-type starch debranching complex
Punica granatum, MapMan bin assignment (PLAZA 5.0)

Identifier: 3.2.2.6
Parent bin: Carbohydrate metabolism > starch metabolism > biosynthesis
Child terms with annotated genes: Carbohydrate metabolism > starch metabolism > biosynthesis > ISA1-ISA2 isoamylase-type starch debranching complex > component ISA1 (1); Carbohydrate metabolism > starch metabolism > biosynthesis > ISA1-ISA2 isoamylase-type starch debranching complex > component ISA2 (1)

Carbohydrate metabolism > starch metabolism > biosynthesis > ISA1-ISA2 isoamylase-type starch debranching complex > component ISA1 (1):
- PGR044G2410

Carbohydrate metabolism > starch metabolism > biosynthesis > ISA1-ISA2 isoamylase-type starch debranching complex > component ISA2 (1):
PGR044G0834
